One subsystem of AGORA2 Lactobacillus acidipiscis ACA DC 1533, a genome-scale metabolic model of Lactobacillus acidipiscis ACA DC 1533, version 2.01: 118 reactions and 21 genes.
Reactions are grouped by the subsystem they have in other AGORA2 strains.

reaction | equation | compartment | EC | gene rule | PMID
1,3-propanediol dehydrogenase, reversible | 3-Hydroxypropanal + proton + Nicotinamide adenine dinucleotide - reduced <-> Propane-1,3-diol + Nicotinamide adenine dinucleotide | cytoplasm | 1.1.1.202 | Lacidipiscis_RS05850 | -
14-methyl-hexa-decanoyl-ACP[acyl-carrier-protein] transferase | 14-methyl-hexa-decanoyl-ACP + Coenzyme A <-> acyl carrier protein + fa12coa,Anteiso-C17:0 CoA Anteisoheptadecanoyl-CoA | cytoplasm | 2.3.1.180 | Lacidipiscis_RS13100 | -
2-methylbutanoyl-CoA[acyl-carrier-protein] transferase | 2-methylbutanoyl-CoA(4-) + acyl carrier protein <-> 2-methylbutanoyl-ACP,2-methylbutyryl-ACP + Coenzyme A | cytoplasm | 2.3.1.180 | Lacidipiscis_RS13100 | -
12-methyl-tetra-decanoyl-ACP[acyl-carrier-protein] transferase | 12-methyl-tetra-decanoyl-ACP + Coenzyme A <-> acyl carrier protein + fa4coa,Anteiso-C15:0 CoA Anteisopentadecanoyl-CoA | cytoplasm | 2.3.1.180 | Lacidipiscis_RS13100 | -
2-methylpropionyl-CoA[acyl-carrier-protein] transferase | acyl carrier protein + isobutyryl-CoA(4-) <-> 2-methylpropionyl-ACP,isobutyryl-ACP + Coenzyme A | cytoplasm | 2.3.1.180 | Lacidipiscis_RS13100 | -
14-methyl-pentadecanoyl-ACP[acyl-carrier-protein] transferase | 14-methyl-pentadecanoyl-ACP + Coenzyme A <-> acyl carrier protein + fa6coa,Iso-C16:0 CoA Isohexadecanoyl-CoA | cytoplasm | 2.3.1.180 | Lacidipiscis_RS13100 | -
15-methyl-hexa-decanoyl-ACP[acyl-carrier-protein] transferase | 15-methyl-hexa-decanoyl-ACP + Coenzyme A <-> acyl carrier protein + fa11coa, Iso-C17:0 CoA Isoheptadecanoyl-CoA | cytoplasm | 2.3.1.180 | Lacidipiscis_RS13100 | -
13-methyl-tetra-decanoyl-ACP[acyl-carrier-protein] transferase | 13-methyl-tetra-decanoyl-ACP + Coenzyme A <-> acyl carrier protein + fa3coa,Iso-C15:0 CoA Isopentadecanoyl-CoA | cytoplasm | 2.3.1.180 | Lacidipiscis_RS13100 | -
12-methyl-tridecanoyl-ACP[acyl-carrier-protein] transferase | 12-methyl-tridecanoyl-ACP + Coenzyme A <-> acyl carrier protein + fa1coa,Iso-C14:0 CoA Isotetradecanoyl-CoA | cytoplasm | 2.3.1.180 | Lacidipiscis_RS13100 | -
3-methylbutanoyl-CoA[acyl-carrier-protein] transferase | acyl carrier protein + Isovaleryl-CoA <-> 3-methylbutanoyl-ACP,isovaleryl-ACP + Coenzyme A | cytoplasm | 2.3.1.180 | Lacidipiscis_RS13100 | -
hexadecanoyl-ACP[acyl-carrier-protein] transferase | Coenzyme A + Palmitoyl-ACP (n-C16:0ACP) <-> acyl carrier protein + Palmitoyl-CoA (n-C16:0CoA) | cytoplasm | 2.3.1.180 | Lacidipiscis_RS13100 | -
stearyl-ACP[acyl-carrier-protein] transferase | Coenzyme A + Octadecanoyl-ACP (n-C18:0ACP) <-> acyl carrier protein + Stearoyl-CoA (n-C18:0CoA) | cytoplasm | 2.3.1.180 | Lacidipiscis_RS13100 | -
tetradecanoyl-ACP[acyl-carrier-protein] transferase | Coenzyme A + Myristoyl-ACP (n-C14:0ACP) <-> acyl carrier protein + Tetradecanoyl-CoA (n-C14:0CoA) | cytoplasm | 2.3.1.180 | Lacidipiscis_RS13100 | -
myristoyl-1-acylglycerol-3-phosphate O-acyltransferase | 1-tetradecanoyl-sn-glycerol 3-phosphate + Tetradecanoyl-CoA (n-C14:0CoA) -> Coenzyme A + 1,2-ditetradecanoyl-sn-glycerol 3-phosphate | cytoplasm | 2.3.1.51 | Lacidipiscis_RS10405 or Lacidipiscis_RS10310 | -
CDP-diacylglycerol synthetase (n-C14:0) | CTP + proton + 1,2-ditetradecanoyl-sn-glycerol 3-phosphate -> CDP-1,2-ditetradecanoylglycerol + Diphosphate | cytoplasm | 2.7.7.41 | Lacidipiscis_RS09835 | -
Phosphatidylglycerol synthase (n-C14:0) | CDP-1,2-ditetradecanoylglycerol + Glycerol 3-phosphate -> CMP + proton + Phosphatidylglycerophosphate (ditetradecanoyl, n-C14:0) | cytoplasm | 2.7.8.5 | Lacidipiscis_RS01515 | -
stearoyl-1-acylglycerol-3-phosphate O-acyltransferase | 1-octadecanoyl-sn-glycerol 3-phosphate + Stearoyl-CoA (n-C18:0CoA) -> Coenzyme A + 1,2-dioctadecanoyl-sn-glycerol 3-phosphate | cytoplasm | 2.3.1.51 | Lacidipiscis_RS10310 or Lacidipiscis_RS10405 | -
CDP-diacylglycerol synthetase (n-C18:0) | CTP + proton + 1,2-dioctadecanoyl-sn-glycerol 3-phosphate -> CDP-1,2-dioctadecanoylglycerol + Diphosphate | cytoplasm | 2.7.7.41 | Lacidipiscis_RS09835 | -
Phosphatidylglycerol synthase (n-C18:0) | CDP-1,2-dioctadecanoylglycerol + Glycerol 3-phosphate -> CMP + proton + Phosphatidylglycerophosphate (dioctadecanoyl, n-C18:0) | cytoplasm | 2.7.8.5 | Lacidipiscis_RS01515 | -
phosphatidylglycerol phosphate phosphatase (n-C18:0) | Water + Phosphatidylglycerophosphate (dioctadecanoyl, n-C18:0) -> Phosphatidylglycerol (dioctadecanoyl, n-C18:0) + hydrogenphosphate | cytoplasm | 3.1.3.27 | - | -
stearoyl-cardiolipin synthase | 2 Phosphatidylglycerol (dioctadecanoyl, n-C18:0) <-> cardiolipin (tetraoctadecanoyl, n-C18:0) + Glycerol | cytoplasm | 2.7.8.- | Lacidipiscis_RS07370 | -
myristoyl-cardiolipin synthase | 2 Phosphatidylglycerol (ditetradecanoyl, n-C14:0) <-> cardiolipin (tetratetradecanoyl, n-C14:0) + Glycerol | cytoplasm | 2.7.8.- | Lacidipiscis_RS07370 | -
palmitoyl-cardiolipin synthase | 2 Phosphatidylglycerol (dihexadecanoyl, n-C16:0) <-> cardiolipin (tetrahexadecanoyl, n-C16:0) + Glycerol | cytoplasm | 2.7.8.- | Lacidipiscis_RS07370 | -
anteisopentadecanoyl-cardiolipin synthase | 2 Phosphatidylglycerol (12-methyl-tetradecanoyl, anteiso-C15) <-> cardiolipin (12-methyl-tetradecanoyl, anteiso-C15) + Glycerol | cytoplasm | 2.7.8.- | Lacidipiscis_RS07370 | -
anteisoheptadecanoyl-cardiolipin synthase | 2 Phosphatidylglycerol (14-methyl-hexadecanoyl, anteiso-C17) <-> cardiolipin (14-methyl-hexadecanoyl, anteiso-C17) + Glycerol | cytoplasm | 2.7.8.- | Lacidipiscis_RS07370 | -
isotetradecanoyl-cardiolipin synthase | 2 Phosphatidylglycerol (12-methyltridecanoyl, iso-C14) <-> cardiolipin (12-methyl-tridecanoyl, iso-C14) + Glycerol | cytoplasm | 2.7.8.- | Lacidipiscis_RS07370 | -
isopentadecanoyl-cardiolipin synthase | 2 Phosphatidylglycerol (13-methyltetradecanoyl, iso-C15) <-> cardiolipin (13-methyl-tetradecanoyl, iso-C15) + Glycerol | cytoplasm | 2.7.8.- | Lacidipiscis_RS07370 | -
isohexadecanoyl-cardiolipin synthase | 2 Phosphatidylglycerol (14-methylpentadecanoyl, iso-C16) <-> cardiolipin (14-methyl-pentadecanoyl, iso-C16) + Glycerol | cytoplasm | 2.7.8.- | Lacidipiscis_RS07370 | -
isoheptadecanoyl-cardiolipin synthase | 2 Phosphatidylglycerol (15-methyl-hexadecanoyl, iso-C17) <-> cardiolipin (15-methyl-hexadecanoyl, iso-C17) + Glycerol | cytoplasm | 2.7.8.- | Lacidipiscis_RS07370 | -
Glycerol dehydrogenase | Glycerol + Nicotinamide adenine dinucleotide -> glycerone + proton + Nicotinamide adenine dinucleotide - reduced | cytoplasm | 1.1.1.6 | Lacidipiscis_RS10855 | -
Glycerol Kinase | ATP + Glycerol -> ADP + Glycerol 3-phosphate + proton | cytoplasm | 2.7.1.30 | Lacidipiscis_RS00750 or Lacidipiscis_RS09380 | -
glycerol-3-phosphate acyltransferase (C12:0) | Dodecanoyl-ACP (n-C12:0ACP) + Glycerol 3-phosphate -> 1-acyl-sn-glycerol 3-phosphate(2-) + acyl carrier protein | cytoplasm | 2.3.1.15 | Lacidipiscis_RS03510 and Lacidipiscis_RS09760 | -
1-tetradecanoyl-sn-glycerol 3-phosphate O-acyltransferase (n-C12:0) | 1-acyl-sn-glycerol 3-phosphate(2-) + Dodecanoyl-ACP (n-C12:0ACP) -> acyl carrier protein + 1,2-didodecanoyl-sn-glycerol 3-phosphate | cytoplasm | 2.3.1.51 | Lacidipiscis_RS10405 or Lacidipiscis_RS10310 | -
CDP-diacylglycerol synthetase (n-C12:0) | CTP + proton + 1,2-didodecanoyl-sn-glycerol 3-phosphate -> CDP-1,2-didodecanoylglycerol + Diphosphate | cytoplasm | 2.7.7.41 | Lacidipiscis_RS09835 | -
Phosphatidylglycerol synthase (n-C12:0) | CDP-1,2-didodecanoylglycerol + Glycerol 3-phosphate -> CMP + proton + Phosphatidylglycerophosphate (didodecanoyl, n-C12:0) | cytoplasm | 2.7.8.5 | Lacidipiscis_RS01515 | -
glycerol-3-phosphate acyltransferase (C14:0) | Glycerol 3-phosphate + Myristoyl-ACP (n-C14:0ACP) -> 1-tetradecanoyl-sn-glycerol 3-phosphate + acyl carrier protein | cytoplasm | 2.3.1.15 | Lacidipiscis_RS03510 and Lacidipiscis_RS09760 | -
1-tetradecanoyl-sn-glycerol 3-phosphate O-acyltransferase (n-C14:0) | 1-tetradecanoyl-sn-glycerol 3-phosphate + Myristoyl-ACP (n-C14:0ACP) -> acyl carrier protein + 1,2-ditetradecanoyl-sn-glycerol 3-phosphate | cytoplasm | 2.3.1.51 | Lacidipiscis_RS10310 or Lacidipiscis_RS10405 | -
glycerol-3-phosphate acyltransferase (C14:1) | Glycerol 3-phosphate + cis-tetradec-7-enoyl-[acyl-carrier protein] (n-C14:1) -> 1-tetradec-7-enoyl-sn-glycerol 3-phosphate + acyl carrier protein | cytoplasm | 2.3.1.15 | Lacidipiscis_RS09760 and Lacidipiscis_RS03510 | -
1-tetradec-7-enoyl-sn-glycerol 3-phosphate O-acyltransferase (n-C14:1) | 1-tetradec-7-enoyl-sn-glycerol 3-phosphate + cis-tetradec-7-enoyl-[acyl-carrier protein] (n-C14:1) -> acyl carrier protein + 1,2-ditetradec-7-enoyl-sn-glycerol 3-phosphate | cytoplasm | 2.3.1.51 | Lacidipiscis_RS10405 or Lacidipiscis_RS10310 | -
CDP-diacylglycerol synthetase (n-C14:1) | CTP + proton + 1,2-ditetradec-7-enoyl-sn-glycerol 3-phosphate -> CDP-1,2-ditetradec-7-enoylglycerol + Diphosphate | cytoplasm | 2.7.7.41 | Lacidipiscis_RS09835 | -
Phosphatidylglycerol synthase (n-C14:1) | CDP-1,2-ditetradec-7-enoylglycerol + Glycerol 3-phosphate -> CMP + proton + Phosphatidylglycerophosphate (ditetradec-7-enoyl, n-C14:1) | cytoplasm | 2.7.8.5 | Lacidipiscis_RS01515 | -
glycerol-3-phosphate acyltransferase (C16:0) | Glycerol 3-phosphate + Palmitoyl-ACP (n-C16:0ACP) -> 1-hexadecanoyl-sn-glycerol 3-phosphate + acyl carrier protein | cytoplasm | 2.3.1.15 | Lacidipiscis_RS03510 and Lacidipiscis_RS09760 | -
palmitoyl-1-acylglycerol-3-phosphate O-acyltransferase | 1-hexadecanoyl-sn-glycerol 3-phosphate + Palmitoyl-CoA (n-C16:0CoA) -> Coenzyme A + 1,2-dihexadecanoyl-sn-glycerol 3-phosphate | cytoplasm | 2.3.1.51 | Lacidipiscis_RS10310 or Lacidipiscis_RS10405 | -
CDP-diacylglycerol synthetase (n-C16:0) | CTP + proton + 1,2-dihexadecanoyl-sn-glycerol 3-phosphate -> CDP-1,2-dihexadecanoylglycerol + Diphosphate | cytoplasm | 2.7.7.41 | Lacidipiscis_RS09835 | -
Phosphatidylglycerol synthase (n-C16:0) | CDP-1,2-dihexadecanoylglycerol + Glycerol 3-phosphate -> CMP + proton + Phosphatidylglycerophosphate (dihexadecanoyl, n-C16:0) | cytoplasm | 2.7.8.5 | Lacidipiscis_RS01515 | -
1-hexadecanoyl-sn-glycerol 3-phosphate O-acyltransferase (n-C16:0) | 1-hexadecanoyl-sn-glycerol 3-phosphate + Palmitoyl-ACP (n-C16:0ACP) -> acyl carrier protein + 1,2-dihexadecanoyl-sn-glycerol 3-phosphate | cytoplasm | 2.3.1.51 | Lacidipiscis_RS10405 or Lacidipiscis_RS10310 | -
glycerol-3-phosphate acyltransferase (C16:1) | Glycerol 3-phosphate + cis-hexadec-9-enoyl-[acyl-carrier protein] (n-C16:1) -> 1-hexadec-9-enoyl-sn-glycerol 3-phosphate + acyl carrier protein | cytoplasm | 2.3.1.15 | Lacidipiscis_RS03510 and Lacidipiscis_RS09760 | -
1-hexadec-7-enoyl-sn-glycerol 3-phosphate O-acyltransferase (n-C16:1) | 1-hexadec-9-enoyl-sn-glycerol 3-phosphate + cis-hexadec-9-enoyl-[acyl-carrier protein] (n-C16:1) -> acyl carrier protein + 1,2-dihexadec-9-enoyl-sn-glycerol 3-phosphate | cytoplasm | 2.3.1.51 | Lacidipiscis_RS10310 or Lacidipiscis_RS10405 | -
CDP-diacylglycerol synthetase (n-C16:1) | CTP + proton + 1,2-dihexadec-9-enoyl-sn-glycerol 3-phosphate -> CDP-1,2-dihexadec-9-enoylglycerol + Diphosphate | cytoplasm | 2.7.7.41 | Lacidipiscis_RS09835 | -
Phosphatidylglycerol synthase (n-C16:1) | CDP-1,2-dihexadec-9-enoylglycerol + Glycerol 3-phosphate -> CMP + proton + Phosphatidylglycerophosphate (dihexadec-9-enoyl, n-C16:1) | cytoplasm | 2.7.8.5 | Lacidipiscis_RS01515 | -
glycerol-3-phosphate acyltransferase (C18:0) | Glycerol 3-phosphate + Octadecanoyl-ACP (n-C18:0ACP) -> 1-octadecanoyl-sn-glycerol 3-phosphate + acyl carrier protein | cytoplasm | 2.3.1.15 | Lacidipiscis_RS09760 and Lacidipiscis_RS03510 | -
1-octadecanoyl-sn-glycerol 3-phosphate O-acyltransferase (n-C18:0) | 1-octadecanoyl-sn-glycerol 3-phosphate + Octadecanoyl-ACP (n-C18:0ACP) -> acyl carrier protein + 1,2-dioctadecanoyl-sn-glycerol 3-phosphate | cytoplasm | 2.3.1.51 | Lacidipiscis_RS10405 or Lacidipiscis_RS10310 | -
glycerol-3-phosphate acyltransferase (C18:1) | Glycerol 3-phosphate + cis-octadec-11-enoyl-[acyl-carrier protein] (n-C18:1) -> 1-octadec-11-enoyl-sn-glycerol 3-phosphate + acyl carrier protein | cytoplasm | 2.3.1.15 | Lacidipiscis_RS09760 and Lacidipiscis_RS03510 | -
1-octadec-7-enoyl-sn-glycerol 3-phosphate O-acyltransferase (n-C18:1) | 1-octadec-11-enoyl-sn-glycerol 3-phosphate + cis-octadec-11-enoyl-[acyl-carrier protein] (n-C18:1) -> acyl carrier protein + 1,2-dioctadec-11-enoyl-sn-glycerol 3-phosphate | cytoplasm | 2.3.1.51 | Lacidipiscis_RS10310 or Lacidipiscis_RS10405 | -
CDP-diacylglycerol synthetase (n-C18:1) | CTP + proton + 1,2-dioctadec-11-enoyl-sn-glycerol 3-phosphate -> CDP-1,2-dioctadec-11-enoylglycerol + Diphosphate | cytoplasm | 2.7.7.41 | Lacidipiscis_RS09835 | -
Phosphatidylglycerol synthase (n-C18:1) | CDP-1,2-dioctadec-11-enoylglycerol + Glycerol 3-phosphate -> CMP + proton + Phosphatidylglycerophosphate (dioctadec-11-enoyl, n-C18:1) | cytoplasm | 2.7.8.5 | Lacidipiscis_RS01515 | -
anteisopentadecanoyl-glycerol-3-phosphate O-acyltransferase | fa4coa,Anteiso-C15:0 CoA Anteisopentadecanoyl-CoA + Glycerol 3-phosphate + proton -> 1-anteisopentadecanoyl-sn-glycerol 3-phosphate (12-methyl-tetradecanoyl, anteiso-C15) + Coenzyme A | cytoplasm | 2.3.1.15 | Lacidipiscis_RS09760 and Lacidipiscis_RS03510 | -
anteisopentadecanoyl-1-acylglycerol-3-phosphate O-acyltransferase | 1-anteisopentadecanoyl-sn-glycerol 3-phosphate (12-methyl-tetradecanoyl, anteiso-C15) + fa4coa,Anteiso-C15:0 CoA Anteisopentadecanoyl-CoA -> Coenzyme A + proton + 1,2-dianteisopentadecanoyl-sn-glycerol 3-phosphate (12-methyl-tetradecanoyl, anteiso-C15) | cytoplasm | 2.3.1.51 | Lacidipiscis_RS10310 or Lacidipiscis_RS10405 | -
anteisopentadecanoyl-phosphatidate cytidylyltransferase | CTP + proton + 1,2-dianteisopentadecanoyl-sn-glycerol 3-phosphate (12-methyl-tetradecanoyl, anteiso-C15) -> CDP-1,2-dianteisopentadecanoylglycerol (12-methyl-tetradecanoyl, anteiso-C15) + Diphosphate | cytoplasm | 2.7.7.41 | Lacidipiscis_RS09835 | -
anteisopentadecanoyl-CDPdiacylglycerolsn-glycerol-3-phosphate 3-phosphatidyltransferase | CDP-1,2-dianteisopentadecanoylglycerol (12-methyl-tetradecanoyl, anteiso-C15) + Glycerol 3-phosphate -> CMP + proton + Phosphatidylglycerophosphate (12-methyl-tetradecanoyl, anteiso-C15) | cytoplasm | 2.7.8.5 | Lacidipiscis_RS01515 | -
anteisoheptadecanoyl-glycerol-3-phosphate O-acyltransferase | fa12coa,Anteiso-C17:0 CoA Anteisoheptadecanoyl-CoA + Glycerol 3-phosphate -> 1-anteisoheptadecanoyl-sn-glycerol 3-phosphate (14-methyl-hexadecanoyl, anteiso-C17) + Coenzyme A | cytoplasm | 2.3.1.15 | Lacidipiscis_RS03510 and Lacidipiscis_RS09760 | -
anteisoheptadecanoyl-1-acylglycerol-3-phosphate O-acyltransferase | 1-anteisoheptadecanoyl-sn-glycerol 3-phosphate (14-methyl-hexadecanoyl, anteiso-C17) + fa12coa,Anteiso-C17:0 CoA Anteisoheptadecanoyl-CoA -> Coenzyme A + 1,2-dianteisoheptadecanoyl-sn-glycerol 3-phosphate (14-methyl-hexadecanoyl, anteiso-C17) | cytoplasm | 2.3.1.51 | Lacidipiscis_RS10310 or Lacidipiscis_RS10405 | -
anteisoheptadecanoyl-phosphatidate cytidylyltransferase | CTP + proton + 1,2-dianteisoheptadecanoyl-sn-glycerol 3-phosphate (14-methyl-hexadecanoyl, anteiso-C17) -> CDP-1,2-dianteisoheptadecanoylglycerol (14-methyl-hexadecanoyl, anteiso-C17) + Diphosphate | cytoplasm | 2.7.7.41 | Lacidipiscis_RS09835 | -
anteisoheptadecanoyl-CDPdiacylglycerolsn-glycerol-3-phosphate 3-phosphatidyltransferase | CDP-1,2-dianteisoheptadecanoylglycerol (14-methyl-hexadecanoyl, anteiso-C17) + Glycerol 3-phosphate -> CMP + proton + Phosphatidylglycerophosphate (14-methyl-hexadecanoyl, anteiso-C17) | cytoplasm | 2.7.8.5 | Lacidipiscis_RS01515 | -
anteisoheptadecanoyl-Phosphatidylglycerophosphate phosphohydrolase | Water + Phosphatidylglycerophosphate (14-methyl-hexadecanoyl, anteiso-C17) -> Phosphatidylglycerol (14-methyl-hexadecanoyl, anteiso-C17) + hydrogenphosphate | cytoplasm | 3.1.3.27 | - | -
anteisoheptadecanoyl-CDPdiacylglycerol-serine O-phosphatidyltransferase | CDP-1,2-dianteisoheptadecanoylglycerol (14-methyl-hexadecanoyl, anteiso-C17) + L-serine -> CMP + proton + Phosphatidylserine (14-methyl-hexadecanoyl, anteiso-C17) | cytoplasm | 2.7.8.8 | - | -
anteisoheptadecanoyl-phosphatidylserine decarboxylase | proton + Phosphatidylserine (14-methyl-hexadecanoyl, anteiso-C17) -> Carbon dioxide + Phosphatidylethanolamine (14-methyl-hexadecanoyl, anteiso-C17) | cytoplasm | 4.1.1.65 | - | -
anteisoheptadecanoyl-phosphatidic acid phosphatase | Water + 1,2-dianteisoheptadecanoyl-sn-glycerol 3-phosphate (14-methyl-hexadecanoyl, anteiso-C17) -> 1,2-Dianteisoheptadecanoyl-sn-glycerol + hydrogenphosphate | cytoplasm | 3.1.3.4 | - | -
anteisoheptadecanoyl-UDP-glucosyltransferase (monoglucosyl) | 1,2-Dianteisoheptadecanoyl-sn-glycerol + UDPglucose <-> proton + Monoglucosyl-1,2 dianteisoheptadecanoylglycerol + UDP | cytoplasm | - | - | -
anteisoheptadecanoyl-UDP-glucosyltransferase (diglucosyl) | Monoglucosyl-1,2 dianteisoheptadecanoylglycerol + UDPglucose <-> Diglucosyl-1,2 dianteisoheptadecanoylglycerol + proton + UDP | cytoplasm | - | - | -
anteisoheptadecanoyl-Diacylglycerol kinase | 1,2-Dianteisoheptadecanoyl-sn-glycerol + ATP -> ADP + proton + 1,2-dianteisoheptadecanoyl-sn-glycerol 3-phosphate (14-methyl-hexadecanoyl, anteiso-C17) | cytoplasm | 2.7.1.107 | Lacidipiscis_RS04625 | -
isotetradecanoyl-glycerol-3-phosphate O-acyltransferase | Glycerol 3-phosphate + proton + fa1coa,Iso-C14:0 CoA Isotetradecanoyl-CoA -> 1-isotetradecanoyl-sn-glycerol 3-phosphate (12-methyl-tridecanoyl, iso-C14) + Coenzyme A | cytoplasm | 2.3.1.15 | Lacidipiscis_RS03510 and Lacidipiscis_RS09760 | -
isotetradecanoyl-1-acylglycerol-3-phosphate O-acyltransferase | 1-isotetradecanoyl-sn-glycerol 3-phosphate (12-methyl-tridecanoyl, iso-C14) + fa1coa,Iso-C14:0 CoA Isotetradecanoyl-CoA -> Coenzyme A + proton + 1,2-diisotetradecanoyl-sn-glycerol 3-phosphate (12-methyl-tridecanoyl, iso-C14) | cytoplasm | 2.3.1.51 | Lacidipiscis_RS10310 or Lacidipiscis_RS10405 | -
isotetradecanoyl-phosphatidate cytidylyltransferase | CTP + proton + 1,2-diisotetradecanoyl-sn-glycerol 3-phosphate (12-methyl-tridecanoyl, iso-C14) -> CDP-1,2-diisotetradecanoylglycerol (12-methyl-tridecanoyl, iso-C14) + Diphosphate | cytoplasm | 2.7.7.41 | Lacidipiscis_RS09835 | -
isotetradecanoyl-CDPdiacylglycerolsn-glycerol-3-phosphate 3-phosphatidyltransferase | CDP-1,2-diisotetradecanoylglycerol (12-methyl-tridecanoyl, iso-C14) + Glycerol 3-phosphate -> CMP + proton + Phosphatidylglycerophosphate (12-methyltridecanoyl, iso-C14) | cytoplasm | 2.7.8.5 | Lacidipiscis_RS01515 | -
isopentadecanoyl-glycerol-3-phosphate O-acyltransferase | Glycerol 3-phosphate + proton + fa3coa,Iso-C15:0 CoA Isopentadecanoyl-CoA -> 1-isopentadecanoyl-sn-glycerol 3-phosphate (13-methyl-tetradecanoyl, iso-C15) + Coenzyme A | cytoplasm | 2.3.1.15 | Lacidipiscis_RS09760 and Lacidipiscis_RS03510 | -
isopentadecanoyl-1-acylglycerol-3-phosphate O-acyltransferase | 1-isopentadecanoyl-sn-glycerol 3-phosphate (13-methyl-tetradecanoyl, iso-C15) + fa3coa,Iso-C15:0 CoA Isopentadecanoyl-CoA -> Coenzyme A + proton + 1,2-diisopentadecanoyl-sn-glycerol 3-phosphate (13-methyl-tetradecanoyl, iso-C15) | cytoplasm | 2.3.1.51 | Lacidipiscis_RS10310 or Lacidipiscis_RS10405 | -
isopentadecanoyl-phosphatidate cytidylyltransferase | CTP + proton + 1,2-diisopentadecanoyl-sn-glycerol 3-phosphate (13-methyl-tetradecanoyl, iso-C15) -> CDP-1,2-diisopentadecanoylglycerol (13-methyl-tetradecanoyl, iso-C15) + Diphosphate | cytoplasm | 2.7.7.41 | Lacidipiscis_RS09835 | -
isopentadecanoyl-CDPdiacylglycerolsn-glycerol-3-phosphate 3-phosphatidyltransferase | CDP-1,2-diisopentadecanoylglycerol (13-methyl-tetradecanoyl, iso-C15) + Glycerol 3-phosphate -> CMP + proton + Phosphatidylglycerophosphate (13-methyltetradecanoyl, iso-C15) | cytoplasm | 2.7.8.5 | Lacidipiscis_RS01515 | -
isohexadecanoyl-glycerol-3-phosphate O-acyltransferase | Glycerol 3-phosphate + proton + fa6coa,Iso-C16:0 CoA Isohexadecanoyl-CoA -> 1-isohexadecanoyl-sn-glycerol 3-phosphate (14-methyl-pentadecanoyl, iso-C16) + Coenzyme A | cytoplasm | 2.3.1.15 | Lacidipiscis_RS03510 and Lacidipiscis_RS09760 | -
isohexadecanoyl-1-acylglycerol-3-phosphate O-acyltransferase | 1-isohexadecanoyl-sn-glycerol 3-phosphate (14-methyl-pentadecanoyl, iso-C16) + fa6coa,Iso-C16:0 CoA Isohexadecanoyl-CoA -> Coenzyme A + proton + 1,2-diisohexadecanoyl-sn-glycerol 3-phosphate (14-methyl-pentadecanoyl, iso-C16) | cytoplasm | 2.3.1.51 | Lacidipiscis_RS10405 or Lacidipiscis_RS10310 | -
isohexadecanoyl-phosphatidate cytidylyltransferase | CTP + proton + 1,2-diisohexadecanoyl-sn-glycerol 3-phosphate (14-methyl-pentadecanoyl, iso-C16) -> CDP-1,2-diisohexadecanoylglycerol (14-methyl-pentadecanoyl, iso-C16) + Diphosphate | cytoplasm | 2.7.7.41 | Lacidipiscis_RS09835 | -
isohexadecanoyl-CDPdiacylglycerolsn-glycerol-3-phosphate 3-phosphatidyltransferase | CDP-1,2-diisohexadecanoylglycerol (14-methyl-pentadecanoyl, iso-C16) + Glycerol 3-phosphate -> CMP + proton + Phosphatidylglycerophosphate (14-methylpentadecanoyl, iso-C16) | cytoplasm | 2.7.8.5 | Lacidipiscis_RS01515 | -
isoheptadecanoyl-glycerol-3-phosphate O-acyltransferase | Glycerol 3-phosphate + fa11coa, Iso-C17:0 CoA Isoheptadecanoyl-CoA -> 1-isoheptadecanoyl-sn-glycerol 3-phosphate (15-methyl-hexadecanoyl, iso-C17) + Coenzyme A | cytoplasm | 2.3.1.15 | Lacidipiscis_RS09760 and Lacidipiscis_RS03510 | -
isoheptadecanoyl-1-acylglycerol-3-phosphate O-acyltransferase | 1-isoheptadecanoyl-sn-glycerol 3-phosphate (15-methyl-hexadecanoyl, iso-C17) + fa11coa, Iso-C17:0 CoA Isoheptadecanoyl-CoA -> Coenzyme A + 1,2-diisoheptadecanoyl-sn-glycerol 3-phosphate (15-methyl-hexadecanoyl, iso-C17) | cytoplasm | 2.3.1.51 | Lacidipiscis_RS10405 or Lacidipiscis_RS10310 | -
isoheptadecanoyl-phosphatidate cytidylyltransferase | CTP + proton + 1,2-diisoheptadecanoyl-sn-glycerol 3-phosphate (15-methyl-hexadecanoyl, iso-C17) -> CDP-1,2-diisoheptadecanoylglycerol (15-methyl-hexadecanoyl, iso-C17) + Diphosphate | cytoplasm | 2.7.7.41 | Lacidipiscis_RS09835 | -
isoheptadecanoyl-CDPdiacylglycerolsn-glycerol-3-phosphate 3-phosphatidyltransferase | CDP-1,2-diisoheptadecanoylglycerol (15-methyl-hexadecanoyl, iso-C17) + Glycerol 3-phosphate -> CMP + proton + Phosphatidylglycerophosphate (15-methyl-hexadecanoyl, iso-C17) | cytoplasm | 2.7.8.5 | Lacidipiscis_RS01515 | -
isoheptadecanoyl-Phosphatidylglycerophosphate phosphohydrolase | Water + Phosphatidylglycerophosphate (15-methyl-hexadecanoyl, iso-C17) -> Phosphatidylglycerol (15-methyl-hexadecanoyl, iso-C17) + hydrogenphosphate | cytoplasm | 3.1.3.27 | - | -
isoheptadecanoyl-CDPdiacylglycerol-serine O-phosphatidyltransferase | CDP-1,2-diisoheptadecanoylglycerol (15-methyl-hexadecanoyl, iso-C17) + L-serine -> CMP + proton + Phosphatidylserine (15-methyl-hexadecanoyl, iso-C17) | cytoplasm | 2.7.8.8 | - | -
isoheptadecanoyl-phosphatidylserine decarboxylase | proton + Phosphatidylserine (15-methyl-hexadecanoyl, iso-C17) -> Carbon dioxide + Phosphatidylethanolamine (15-methyl-hexadecanoyl, iso-C17) | cytoplasm | 4.1.1.65 | - | -
isoheptadecanoyl-phosphatidic acid phosphatase | Water + 1,2-diisoheptadecanoyl-sn-glycerol 3-phosphate (15-methyl-hexadecanoyl, iso-C17) -> 1,2-Diisoheptadecanoyl-sn-glycerol + hydrogenphosphate | cytoplasm | 3.1.3.4 | - | -
isoheptadecanoyl-Diacylglycerol kinase | 1,2-Diisoheptadecanoyl-sn-glycerol + ATP -> ADP + proton + 1,2-diisoheptadecanoyl-sn-glycerol 3-phosphate (15-methyl-hexadecanoyl, iso-C17) | cytoplasm | 2.7.1.107 | Lacidipiscis_RS04625 | -
glycerol-3-phosphate cytidylyltransferase | CTP + Glycerol 3-phosphate + proton -> CDPglycerol + Diphosphate | cytoplasm | 2.7.7.39 | Lacidipiscis_RS12700 | -
Glycerol-3-Phosphate Dehydrogenase (NAD) | Glycerol 3-phosphate + Nicotinamide adenine dinucleotide <-> Dihydroxyacetone phosphate + proton + Nicotinamide adenine dinucleotide - reduced | cytoplasm | 1.1.1.94 | Lacidipiscis_RS02530 | -
Alkaline Phosphatase | Dihydroxyacetone phosphate + Water -> glycerone + hydrogenphosphate | cytoplasm | 3.1.3.1 | Lacidipiscis_RS02260 | -
glycerol-3-phosphate dehydrogenase (NADP) | Glycerol 3-phosphate + Nicotinamide adenine dinucleotide phosphate -> Dihydroxyacetone phosphate + proton + Nicotinamide adenine dinucleotide phosphate - reduced | cytoplasm | 1.1.1.94 | Lacidipiscis_RS02530 | -
glycerol-3-phosphate dehydrogenase (ubiquinone-8) | Glycerol 3-phosphate + Ubiquinone-8 -> Dihydroxyacetone phosphate + Ubiquinol-8 | cytoplasm | 1.1.99.5 | Lacidipiscis_RS00755 | -
glycerol-3-phosphate dehydrogenase (menaquinone-8) | Glycerol 3-phosphate + Menaquinone 8 -> Dihydroxyacetone phosphate + Menaquinol 8 | cytoplasm | 1.1.99.5 | Lacidipiscis_RS00755 | -
glycerol-3-phosphate dehydrogenase (demethylmenaquinone-8) | 2-Demethylmenaquinone 8 + Glycerol 3-phosphate -> 2-Demethylmenaquinol 8 + Dihydroxyacetone phosphate | cytoplasm | 1.1.99.5 | Lacidipiscis_RS00755 | -
glycerol 3 phosphate dehydrogenase FAD | Flavin adenine dinucleotide oxidized + Glycerol 3-phosphate -> Dihydroxyacetone phosphate + Flavin adenine dinucleotide reduced | cytoplasm | 1.1.5.3 | Lacidipiscis_RS00755 | -
glycerol 3 phosphate oxidase | Glycerol 3-phosphate + O2 -> Dihydroxyacetone phosphate + Hydrogen peroxide | cytoplasm | 1.1.3.21 | Lacidipiscis_RS09375 | -
Phosphatidylserine syntase (n-C18:0) | CDP-1,2-dioctadecanoylglycerol + L-serine -> CMP + proton + phosphatidylserine (dioctadecanoyl, n-C18:0) | cytoplasm | 2.7.8.8 | - | -
Phosphatidylserine decarboxylase (n-C18:0) | proton + phosphatidylserine (dioctadecanoyl, n-C18:0) -> Carbon dioxide + phosphatidylethanolamine (dioctadecanoyl, n-C18:0) | cytoplasm | 4.1.1.65 | - | -
apolipoprotein N acyl transferase | Acetyl-CoA + Water + 2,3,4,5-Tetrahydrodipicolinate <-> N Acetyl L 2 amino 6 oxopimelate + Coenzyme A | cytoplasm | 2.3.1.- | Lacidipiscis_RS11850 | -
diacylglycerol kinase (n-C12:0) | 1,2-Diacyl-sn-glycerol (didodecanoyl, n-C12:0) + ATP -> ADP + proton + 1,2-didodecanoyl-sn-glycerol 3-phosphate | cytoplasm | 2.7.1.107 | Lacidipiscis_RS04625 | -
diacylglycerol kinase (n-C14:0) | 1,2-Diacyl-sn-glycerol (ditetradecanoyl, n-C14:0) + ATP -> ADP + proton + 1,2-ditetradecanoyl-sn-glycerol 3-phosphate | cytoplasm | 2.7.1.107 | Lacidipiscis_RS04625 | -
diacylglycerol kinase (n-C14:1) | 1,2-Diacyl-sn-glycerol (ditetradec-7-enoyl, n-C14:1) + ATP -> ADP + proton + 1,2-ditetradec-7-enoyl-sn-glycerol 3-phosphate | cytoplasm | 2.7.1.107 | Lacidipiscis_RS04625 | -
diacylglycerol kinase (n-C16:0) | 1,2-Diacyl-sn-glycerol (dihexadecanoyl, n-C16:0) + ATP -> ADP + proton + 1,2-dihexadecanoyl-sn-glycerol 3-phosphate | cytoplasm | 2.7.1.107 | Lacidipiscis_RS04625 | -
diacylglycerol kinase (n-C16:1) | 1,2-Diacyl-sn-glycerol (dihexadec-9-enoyl, n-C16:1) + ATP -> ADP + proton + 1,2-dihexadec-9-enoyl-sn-glycerol 3-phosphate | cytoplasm | 2.7.1.107 | Lacidipiscis_RS04625 | -
diacylglycerol kinase (n-C18:0) | 1,2-Diacyl-sn-glycerol (dioctadecanoyl, n-C18:0) + ATP -> ADP + proton + 1,2-dioctadecanoyl-sn-glycerol 3-phosphate | cytoplasm | 2.7.1.107 | Lacidipiscis_RS04625 | -
diacylglycerol kinase (n-C18:1) | 1,2-Diacyl-sn-glycerol (dioctadec-11-enoyl, n-C18:1) + ATP -> ADP + proton + 1,2-dioctadec-11-enoyl-sn-glycerol 3-phosphate | cytoplasm | 2.7.1.107 | Lacidipiscis_RS04625 | -
Glycerophosphodiester Phosphodiesterase (Glycerophosphocholine) | sn-Glycero-3-phosphocholine + Water -> Choline + Glycerol 3-phosphate + proton | cytoplasm | 3.1.4.2, 3.1.4.46 | Lacidipiscis_RS06210 or Lacidipiscis_RS01270 | -
Glycerophosphodiester phosphodiesterase (Glycerophosphoethanolamine) | sn-Glycero-3-phosphoethanolamine + Water -> Ethanolamine + Glycerol 3-phosphate + proton | cytoplasm | 3.1.4.46 | Lacidipiscis_RS06210 or Lacidipiscis_RS01270 | -
Glycerophosphodiester phosphodiesterase (Glycerophosphoglycerol) | Glycerophosphoglycerol + Water -> Glycerol 3-phosphate + Glycerol + proton | cytoplasm | 3.1.4.46 | Lacidipiscis_RS01270 or Lacidipiscis_RS06210 | -
anteisopentadecanoyl-Diacylglycerol kinase | 1,2-Dianteisopentadecanoyl-sn-glycerol + ATP -> ADP + proton + 1,2-dianteisopentadecanoyl-sn-glycerol 3-phosphate (12-methyl-tetradecanoyl, anteiso-C15) | cytoplasm | 2.7.1.107 | Lacidipiscis_RS04625 | -
isohexadecanoyl-Diacylglycerol kinase | 1,2-Diisohexadecanoyl-sn-glycerol + ATP -> ADP + proton + 1,2-diisohexadecanoyl-sn-glycerol 3-phosphate (14-methyl-pentadecanoyl, iso-C16) | cytoplasm | 2.7.1.107 | Lacidipiscis_RS04625 | -
isopentadecanoyl-Diacylglycerol kinase | 1,2-Diisopentadecanoyl-sn-glycerol + ATP -> ADP + proton + 1,2-diisopentadecanoyl-sn-glycerol 3-phosphate (13-methyl-tetradecanoyl, iso-C15) | cytoplasm | 2.7.1.107 | Lacidipiscis_RS04625 | -
isotetradecanoyl-Diacylglycerol kinase | 1,2-Diisotetradecanoyl-sn-glycerol + ATP -> ADP + proton + 1,2-diisotetradecanoyl-sn-glycerol 3-phosphate (12-methyl-tridecanoyl, iso-C14) | cytoplasm | 2.7.1.107 | Lacidipiscis_RS04625 | -

Subsystem: Glycerophospholipid metabolism